AMP biosynthesis via salvage pathway in Photorhabdus asymbiotica subsp. asymbiotica ATCC 43949

Class: Purine metabolism. Proteins placed by automatic annotation (unreviewed entries).

Sub-pathway: AMP from ADP
Step 1 of 1: adenylate kinase (EC 2.7.4.3). Genes: adk (PAU_03383, B6VNS4)
  AMP + ATP = 2 ADP [RHEA:12973]

Sub-pathway: AMP from adenine
Step 1 of 1: adenine phosphoribosyltransferase (EC 2.4.2.7). Genes: apt (PAU_03389, B6VNT0)
  AMP + diphosphate = 5-phospho-alpha-D-ribose 1-diphosphate + adenine [RHEA:16609]
